D-erythroascorbate biosynthesis in Saccharomyces pastorianus

Class: Cofactor biosynthesis. Proteins placed by automatic annotation (unreviewed entries).

Sub-pathway: dehydro-D-arabinono-1,4-lactone from D-arabinose
Step 2 of 2: D-arabinono-1,4-lactone oxidase (EC 1.1.3.37). Genes: ALO1_1 (GRS66_003811, A0A6C1DX12), ALO1_2 (GRS66_009723, A0A6C1EEA0)
  D-arabinono-1,4-lactone + O2 = dehydro-D-arabinono-1,4-lactone + H2O2 + H(+) [RHEA:23756]
